Carbon fixation pathways in prokaryotes - Bifidobacterium actinocoloniiforme
KEGG pathway bact00720
Organism: Bifidobacterium actinocoloniiforme (Prokaryotes > Bacteria > Actinomycetota > Bifidobacterium)
Genes are placed on KEGG's reference pathway by orthology. The organism may not use every step.
Class: Metabolism > Energy metabolism

Carbon fixation is an important pathway for autotrophs living in various environments. Plants and cyanobacteria fix CO2 as organic compounds using solar energy mainly by the reductive pentose phosphate cycle (also called Calvin cycle, Calvin-Benson cycle, or Calvin-Benson-Bassham cycle). There are, at least, five additional carbon fixation pathways known to exist in autotrophic bacteria and archaea, which differ in reducing compounds, energy source, and oxygen sensitivity of enzymes. (i) The reductive citric acid cycle (Arnon-Buchanan cycle) is found in microaerophiles and anaerobes, such as green sulfur bacteria. In one complete turn of this cycle, four molecules of CO2 are fixed by the enzymes that are sensitive to oxygen, resulting in the production of one molecule of oxaloacetate, which is itself an intermediate of the cycle. (ii) The reductive acetyl-CoA pathway (Wood-Ljungdahl pathway) is found in strictly anaerobic bacteria and archaea (Proteobacteria, Planctomycetes, Spirochaetes, and Euryarchaeota), some of which are methane-forming. A bifunctional enzyme, carbon monoxide dehydrogenase/acetyl-CoA synthase, catalyzes the reactions from CO2 to CO and from CO2 to a methyl group, and then to generate acetyl-CoA. (iii) The 3-hydroxypropionate bicycle is found in some green non-sulphur bacteria of the family Chloroflexaceae. In one complete turn of this bicycle, three molecules of bicarbonate are converted into one molecule of pyruvate. In addition, this bicycle provides the secondary benefit of useful intermediates for biosynthesis: acetyl-CoA, glyoxylate, and succinyl-CoA. (iv) The hydroxypropionate-hydroxybutyrate cycle is found in aerobic Crenarchaeota, Acidianus, Metallosphaera, and Sulfolobales. Some of the intermediates and the carboxylation reactions are the same as in the 3-hydroxypropionate bicycle. One complete turn of this cycle generates two molecules of acetyl-CoA, one of which is reutilized in the the cycle and the other is removed for cell material biosynthesis. (v) The dicarboxylate-hydroxybutyrate cycle was named after its intermediates: succinate (a kind of dicarboxylate) and hydroxybutyrate. This cycle has been found only in Ignicoccus hospitals, a strictly anaerobic hyperthermophilic archaea. Recent genome study suggests that this cycle may exist in Desulfurococcales (to which Ignicoccus belongs) and Thermoproteales (a taxon close to the origin of archaea). The first half of the cycle, from acetyl-CoA to succinate-CoA, corresponds to the reductive citric acid cycle and the latter half of the cycle, from succinate-CoA to two molecules of acetyl-CoA, corresponds to the hydroxypropionate-hydroxybutyrate cycle.

Phosphate acetyltransferase-acetate kinase pathway, acetyl-CoA => acetate (module M00579, complete in this genome):
Step 1: Acetyl-CoA <=> Acetyl phosphate. Acetyl-CoA + Orthophosphate <=> CoA + Acetyl phosphate (R00230, EC 2.3.1.8). Catalysed by phosphate acetyltransferase: AB656_01630.
Step 2: Acetyl phosphate <=> Acetate. ATP + Acetate <=> ADP + Acetyl phosphate (R00315, EC 2.7.2.1). Catalysed by acetate kinase: AB656_01625.

Further reactions:
- Succinate <=> Fumarate. Quinone + Succinate <=> Hydroquinone + Fumarate (R02164, EC 1.3.5.1). Catalysed by succinate dehydrogenase flavoprotein subunit: AB656_01305; succinate dehydrogenase iron-sulfur subunit: AB656_01300.
- Isocitrate => cis-Aconitate. Isocitrate <=> cis-Aconitate + H2O (R01900, EC 4.2.1.3). Catalysed by aconitate hydratase A / 2-methylisocitrate dehydratase: AB656_06865.
- cis-Aconitate => Citrate. Citrate <=> cis-Aconitate + H2O (R01325, EC 4.2.1.3). Catalysed by aconitate hydratase A / 2-methylisocitrate dehydratase: AB656_06865.
- Formate + Tetrahydrofolate => 10-Formyltetrahydrofolate. Tetrahydrofolate + Formate + ATP <=> ADP + Orthophosphate + 10-Formyltetrahydrofolate (R00943, EC 6.3.4.3). Catalysed by formate--tetrahydrofolate ligase: AB656_05020.
- 10-Formyltetrahydrofolate => 5,10-Methenyltetrahydrofolate. 5,10-Methenyltetrahydrofolate + H2O <=> 10-Formyltetrahydrofolate + H+ (R01655, EC 3.5.4.9). Catalysed by methylenetetrahydrofolate dehydrogenase (NADP+) / methenyltetrahydrofolate cyclohydrolase: AB656_01545.
- 5,10-Methenyltetrahydrofolate => 5,10-Methylenetetrahydrofolate. 5,10-Methylenetetrahydrofolate + NADP+ <=> 5,10-Methenyltetrahydrofolate + NADPH (R01220, EC 1.5.1.5). Catalysed by methylenetetrahydrofolate dehydrogenase (NADP+) / methenyltetrahydrofolate cyclohydrolase: AB656_01545.
- 5,10-Methylenetetrahydrofolate => 5-Methyltetrahydrofolate. 5-Methyltetrahydrofolate + NAD+ <=> 5,10-Methylenetetrahydrofolate + NADH + H+ (R07168, EC 1.5.1.54). Catalysed by methylenetetrahydrofolate reductase (NADH): AB656_02410.

Modules complete in this genome:
- Phosphate acetyltransferase-acetate kinase pathway, acetyl-CoA => acetate (M00579)
